Polyprenyl Metabolism in Herbiconiux solani NBRC 106740
Subsystem of EMBL GEMs Herbiconiux solani NBRC 106740, a genome-scale metabolic model of Herbiconiux solani NBRC 106740. It holds 4 reactions and 1 gene.
The model file names no subsystems; reactions are grouped by the subsystem or pathway that their identifiers have in BiGG, VMH, KEGG or MetaCyc, so a group may be only a fragment of its pathway.

1. DCPDPS
   Farnesyl diphosphate + 7 Isopentenyl diphosphate -> 7 Diphosphate + (E,E,E,E,E,E,E,Z,Z) Decaprenyl diphosphate  (cytosol)

2. UDPDPS2
   Isopentenyl diphosphate + (E,E,E,E,E,E,E,Z,Z) Decaprenyl diphosphate -> Diphosphate + Undecaprenyl diphosphate  (cytosol)
   Genes: WP_066038591.1

3. Decaprenyl synthase (DPPS), EC 2.5.1.91
   Farnesyl diphosphate + 7 Isopentenyl diphosphate -> 7 Diphosphate + All trans Decaprenyl diphosphate  (cytosol)

4. Undecaprenyl-diphosphate synthase (UDPDPS)
   Isopentenyl diphosphate + All trans Decaprenyl diphosphate -> Diphosphate + Undecaprenyl diphosphate  (cytosol)
   Genes: WP_066038591.1